UMP biosynthesis via de novo pathway in Halalkalibacter wakoensis JCM 9140

Class: Pyrimidine metabolism. Proteins placed by automatic annotation (unreviewed entries).

Sub-pathway: (S)-dihydroorotate from bicarbonate
Step 1 of 3: carbamoyl-phosphate synthase (glutamine-hydrolyzing) (EC 6.3.5.5); glutaminase (EC 3.5.1.2). Genes: carA (JCM9140_90, W4PWV7), carA (JCM9140_1238, W4PZI7)
  hydrogencarbonate + L-glutamine + 2 ATP + H2O = carbamoyl phosphate + L-glutamate + 2 ADP + phosphate + 2 H(+) [RHEA:18633]
  L-glutamine + H2O = L-glutamate + NH4(+) [RHEA:15889]
Step 1 of 3: carbamoyl-phosphate synthase (glutamine-hydrolyzing) (EC 6.3.5.5); carbamoyl-phosphate synthase (ammonia) (EC 6.3.4.16). Genes: JCM9140_92 (W4PWR2), carB (JCM9140_1239, W4PZU0)
  hydrogencarbonate + L-glutamine + 2 ATP + H2O = carbamoyl phosphate + L-glutamate + 2 ADP + phosphate + 2 H(+) [RHEA:18633]
  hydrogencarbonate + NH4(+) + 2 ATP = carbamoyl phosphate + 2 ADP + phosphate + 2 H(+) [RHEA:18029]
Step 2 of 3: aspartate carbamoyltransferase (EC 2.1.3.2). Genes: pyrB (JCM9140_88, W4PXH0)
  carbamoyl phosphate + L-aspartate = N-carbamoyl-L-aspartate + phosphate + H(+) [RHEA:20013]
Step 3 of 3: dihydroorotase (EC 3.5.2.3). Genes: pyrC (JCM9140_89, W4PYI3)
  (S)-dihydroorotate + H2O = N-carbamoyl-L-aspartate + H(+) [RHEA:24296]

Sub-pathway: orotate from (S)-dihydroorotate (NAD(+) route)
Step 1 of 1: dihydroorotate dehydrogenase (NAD(+)) (EC 1.3.1.14). Genes: pyrD (JCM9140_94, W4PYI8)
  (S)-dihydroorotate + NAD(+) = orotate + NADH + H(+) [RHEA:13513]
  (S)-dihydroorotate + A = orotate + AH2 [RHEA:18073]

Sub-pathway: UMP from orotate
Step 1 of 2: orotate phosphoribosyltransferase (EC 2.4.2.10). Genes: pyrE (JCM9140_96, W4PWF1)
  orotidine 5'-phosphate + diphosphate = orotate + 5-phospho-alpha-D-ribose 1-diphosphate [RHEA:10380]
Step 2 of 2: orotidine-5'-phosphate decarboxylase (EC 4.1.1.23). Genes: pyrF (JCM9140_95, W4PWW1)
  orotidine 5'-phosphate + H(+) = UMP + CO2 [RHEA:11596]

Not placed at a step:
Other members. Genes: pyrK (JCM9140_93, W4PXH6)
